# PH01001609G0410 targets

Organism: Phyllostachys heterocycla
Source: PlantRegMap
Method: promoter motif matches that lie in conserved elements or pass the FunTFBS conservation filter

Targets with a functional binding site (FunTFBS) (88):
PH01000000G6460, PH01000001G3120, PH01000004G2190, PH01000012G0150, PH01000012G0160, PH01000019G1310, PH01000026G1860, PH01000066G0230, PH01000070G0060, PH01000080G1300, PH01000083G1460, PH01000086G1780, PH01000101G1190, PH01000118G1660, PH01000133G1190, PH01000154G0800, PH01000154G1520, PH01000157G1300, PH01000162G1160, PH01000191G1280, PH01000198G0710, PH01000244G1210, PH01000254G0430, PH01000267G1220, PH01000277G0690,
PH01000288G0820, PH01000315G0560, PH01000346G0510, PH01000347G0130, PH01000356G0360, PH01000401G0680, PH01000414G0740, PH01000432G0390, PH01000436G0720, PH01000450G1000, PH01000456G0930, PH01000463G0340, PH01000515G0180, PH01000520G0140, PH01000534G0530, PH01000556G0330, PH01000585G0730, PH01000604G0230, PH01000606G0020, PH01000609G0020, PH01000620G0190, PH01000622G0570, PH01000680G0730, PH01000747G0440, PH01000797G0560,
PH01000811G0680, PH01000828G0160, PH01000885G0530, PH01000966G0400, PH01000975G0190, PH01001046G0340, PH01001065G0060, PH01001174G0220, PH01001206G0010, PH01001296G0500, PH01001385G0280, PH01001398G0360, PH01001515G0120, PH01001539G0130, PH01001605G0150, PH01001676G0170, PH01001713G0140, PH01001757G0270, PH01001761G0340, PH01001773G0140, PH01001868G0110, PH01001913G0150, PH01001932G0020, PH01002308G0010, PH01002369G0040,
PH01002688G0170, PH01002688G0180, PH01002743G0240, PH01002871G0120, PH01003454G0110, PH01003619G0110, PH01003722G0100, PH01003943G0110, PH01004120G0030, PH01004200G0040, PH01004518G0160, PH01004761G0040, PH01007234G0010

Targets with a motif in a conserved element (499):
PH01000000G6470, PH01000001G1300, PH01000001G1670, PH01000002G1850, PH01000003G0840, PH01000004G1210, PH01000004G1580, PH01000006G1030, PH01000006G3570, PH01000009G1600, PH01000010G1020, PH01000010G1120, PH01000010G3080, PH01000013G1020, PH01000014G0960, PH01000014G1060, PH01000014G2460, PH01000015G0190, PH01000018G0750, PH01000018G0850, PH01000019G1620, PH01000019G1900, PH01000019G2510, PH01000020G1330, PH01000020G1340,
PH01000020G1620, PH01000020G2190, PH01000022G1820, PH01000023G0480, PH01000023G0490, PH01000026G0580, PH01000026G0870, PH01000029G0660, PH01000032G0330, PH01000032G1740, PH01000036G2040, PH01000036G2080, PH01000036G2090, PH01000038G1330, PH01000038G2100, PH01000038G2210, PH01000039G1720, PH01000040G0790, PH01000040G1410, PH01000040G2000, PH01000041G0960, PH01000041G1330, PH01000045G0160, PH01000045G1570, PH01000046G0160,
PH01000046G0970, PH01000046G0980, PH01000047G0130, PH01000053G1530, PH01000054G1720, PH01000055G0870, PH01000055G0980, PH01000055G2050, PH01000056G1370, PH01000056G1590, PH01000057G0810, PH01000058G0460, PH01000062G0620, PH01000068G0070, PH01000068G0880, PH01000068G1390, PH01000068G1550, PH01000071G0210, PH01000071G1220, PH01000077G1210, PH01000078G0620, PH01000082G0020, PH01000082G0090, PH01000082G0800, PH01000083G0390,
PH01000084G0760, PH01000086G0580, PH01000086G0840, PH01000097G0170, PH01000098G0690, PH01000111G1290, PH01000111G1650, PH01000117G0110, PH01000117G0120, PH01000122G0710, PH01000122G1240, PH01000124G0660, PH01000129G0530, PH01000138G1180, PH01000139G0430, PH01000141G1520, PH01000144G1220, PH01000144G1350, PH01000145G0030, PH01000154G0630, PH01000155G0520, PH01000157G0450, PH01000158G0060, PH01000161G0740, PH01000164G1140,
PH01000164G1190, PH01000169G0870, PH01000173G1030, PH01000174G0140, PH01000181G0700, PH01000184G1090, PH01000184G1100, PH01000185G0240, PH01000190G0040, PH01000193G1250, PH01000195G1160, PH01000203G0300, PH01000207G0690, PH01000214G0940, PH01000215G1180, PH01000216G0610, PH01000216G0620, PH01000222G0030, PH01000224G0470, PH01000225G0520, PH01000227G0350, PH01000236G0850, PH01000240G0240, PH01000240G0260, PH01000242G0340,
PH01000244G0440, PH01000244G0520, PH01000251G1020, PH01000252G0840, PH01000255G0920, PH01000259G0540, PH01000261G0540, PH01000261G0580, PH01000262G0230, PH01000265G0410, PH01000265G1120, PH01000265G1130, PH01000266G1160, PH01000267G0950, PH01000268G1040, PH01000277G0430, PH01000277G0630, PH01000284G0970, PH01000284G0980, PH01000285G0870, PH01000292G0580, PH01000297G0450, PH01000297G0530, PH01000298G0530, PH01000298G0540,
PH01000299G0610, PH01000302G0250, PH01000302G0750, PH01000305G0590, PH01000309G0040, PH01000321G0140, PH01000323G0970, PH01000332G1000, PH01000334G0280, PH01000339G0160, PH01000339G0200, PH01000339G0970, PH01000343G0340, PH01000348G0840, PH01000353G0020, PH01000354G0190, PH01000356G0330, PH01000356G0350, PH01000356G0540, PH01000358G0440, PH01000361G0860, PH01000361G0870, PH01000363G0270, PH01000365G0890, PH01000366G0980,
PH01000375G0300, PH01000376G0290, PH01000376G0420, PH01000376G0430, PH01000379G0100, PH01000382G0290, PH01000387G0450, PH01000390G0720, PH01000391G0850, PH01000395G0560, PH01000408G0110, PH01000416G1010, PH01000417G1120, PH01000421G0730, PH01000426G0190, PH01000430G0520, PH01000436G0290, PH01000439G0360, PH01000445G0610, PH01000449G0040, PH01000460G0750, PH01000464G0120, PH01000464G0130, PH01000483G0330, PH01000489G0200,
PH01000489G0260, PH01000494G0890, PH01000497G0700, PH01000501G0350, PH01000502G0660, PH01000507G0160, PH01000507G1050, PH01000508G0150, PH01000508G0160, PH01000510G0070, PH01000513G0590, PH01000525G0560, PH01000525G0570, PH01000529G0140, PH01000531G0740, PH01000532G0350, PH01000540G0240, PH01000549G0330, PH01000560G0640, PH01000561G0130, PH01000562G0230, PH01000571G0710, PH01000581G0090, PH01000581G0370, PH01000581G0840,
PH01000595G0420, PH01000606G0870, PH01000606G0880, PH01000617G0250, PH01000618G0900, PH01000623G0490, PH01000627G0100, PH01000637G0310, PH01000646G0010, PH01000648G0080, PH01000652G0230, PH01000653G0090, PH01000653G0700, PH01000667G0020, PH01000670G0270, PH01000672G0750, PH01000681G0040, PH01000685G0110, PH01000693G0460, PH01000693G0710, PH01000698G0230, PH01000703G0500, PH01000708G0320, PH01000723G0180, PH01000738G0120,
PH01000740G0750, PH01000743G0490, PH01000744G0080, PH01000750G0210, PH01000750G0220, PH01000750G0710, PH01000770G0710, PH01000770G0720, PH01000780G0450, PH01000781G0750, PH01000787G0760, PH01000795G0710, PH01000797G0690, PH01000816G0740, PH01000817G0620, PH01000822G0550, PH01000835G0510, PH01000844G0620, PH01000852G0750, PH01000855G0170, PH01000855G0290, PH01000871G0550, PH01000882G0150, PH01000885G0520, PH01000887G0460,
PH01000890G0750, PH01000901G0610, PH01000917G0280, PH01000932G0110, PH01000932G0640, PH01000944G0660, PH01000958G0240, PH01000964G0280, PH01000965G0180, PH01000967G0270, PH01000974G0600, PH01000979G0300, PH01000990G0300, PH01000991G0370, PH01001025G0190, PH01001030G0380, PH01001034G0180, PH01001038G0400, PH01001053G0050, PH01001064G0420, PH01001067G0320, PH01001083G0060, PH01001088G0480, PH01001095G0400, PH01001101G0300,
PH01001112G0620, PH01001114G0220, PH01001125G0050, PH01001125G0060, PH01001153G0030, PH01001156G0240, PH01001156G0580, PH01001160G0450, PH01001161G0170, PH01001161G0310, PH01001161G0330, PH01001169G0230, PH01001170G0240, PH01001178G0310, PH01001181G0020, PH01001181G0320, PH01001197G0530, PH01001212G0190, PH01001219G0410, PH01001239G0490, PH01001239G0580, PH01001239G0650, PH01001245G0020, PH01001245G0310, PH01001260G0160,
PH01001262G0210, PH01001281G0100, PH01001283G0360, PH01001293G0290, PH01001314G0550, PH01001318G0310, PH01001328G0270, PH01001340G0500, PH01001343G0320, PH01001343G0440, PH01001358G0530, PH01001363G0470, PH01001394G0330, PH01001405G0460, PH01001415G0220, PH01001419G0180, PH01001420G0080, PH01001422G0120, PH01001431G0050, PH01001440G0350, PH01001450G0440, PH01001461G0410, PH01001480G0220, PH01001487G0440, PH01001519G0510,
PH01001527G0140, PH01001551G0260, PH01001554G0310, PH01001561G0010, PH01001565G0300, PH01001592G0080, PH01001599G0160, PH01001599G0310, PH01001610G0110, PH01001621G0320, PH01001621G0330, PH01001624G0310, PH01001641G0280, PH01001652G0290, PH01001664G0230, PH01001672G0330, PH01001686G0330, PH01001690G0200, PH01001698G0420, PH01001711G0360, PH01001737G0160, PH01001751G0350, PH01001759G0460, PH01001811G0060, PH01001814G0050,
PH01001821G0140, PH01001842G0020, PH01001845G0340, PH01001855G0140, PH01001858G0020, PH01001859G0290, PH01001865G0050, PH01001892G0030, PH01001895G0140, PH01001896G0350, PH01001897G0050, PH01001908G0090, PH01001918G0160, PH01001944G0100, PH01001970G0310, PH01001990G0350, PH01002012G0190, PH01002030G0110, PH01002036G0170, PH01002070G0120, PH01002076G0020, PH01002082G0100, PH01002103G0350, PH01002104G0290, PH01002139G0190,
PH01002153G0330, PH01002166G0080, PH01002188G0320, PH01002189G0010, PH01002204G0260, PH01002227G0330, PH01002227G0340, PH01002240G0150, PH01002251G0030, PH01002260G0290, PH01002302G0070, PH01002324G0120, PH01002325G0280, PH01002353G0020, PH01002407G0140, PH01002436G0250, PH01002440G0130, PH01002495G0170, PH01002495G0180, PH01002512G0320, PH01002557G0090, PH01002560G0120, PH01002561G0250, PH01002569G0220, PH01002584G0140,
PH01002604G0290, PH01002606G0150, PH01002611G0160, PH01002641G0080, PH01002641G0230, PH01002673G0160, PH01002733G0270, PH01002736G0170, PH01002784G0150, PH01002784G0250, PH01002785G0240, PH01002803G0230, PH01002823G0250, PH01002859G0180, PH01002860G0170, PH01002864G0110, PH01002905G0130, PH01002919G0180, PH01002931G0060, PH01002976G0070, PH01003023G0020, PH01003082G0030, PH01003153G0130, PH01003162G0080, PH01003187G0090,
PH01003316G0140, PH01003357G0100, PH01003380G0080, PH01003422G0190, PH01003491G0130, PH01003504G0190, PH01003515G0070, PH01003670G0030, PH01003670G0040, PH01003751G0100, PH01003793G0230, PH01003832G0110, PH01003916G0010, PH01003929G0010, PH01003941G0120, PH01003988G0090, PH01004019G0110, PH01004029G0130, PH01004029G0140, PH01004075G0030, PH01004098G0030, PH01004123G0100, PH01004134G0080, PH01004181G0010, PH01004295G0070,
PH01004399G0070, PH01004449G0050, PH01004682G0110, PH01004706G0090, PH01004732G0020, PH01004855G0080, PH01004875G0100, PH01004923G0080, PH01005113G0070, PH01005214G0090, PH01005485G0110, PH01005513G0010, PH01005559G0080, PH01005842G0030, PH01005899G0040, PH01005948G0040, PH01006279G0030, PH01006342G0040, PH01006649G0050, PH01006649G0060, PH01006766G0010, PH01008016G0020, PH01008051G0020, PH01009319G0010
